Organism: Rattus norvegicus
EC: 3.6.3.8

Function:
This magnesium-dependent enzyme catalyzes the hydrolysis of ATP coupled with the translocation of calcium from the cytosol to the sarcoplasmic reticulum lumen. Isoform SERCA2A is involved in the regulation of the contraction/relaxation cycle. Acts as a regulator of TNFSF11-mediated Ca(2+) signaling pathways via its interaction with TMEM64 which is critical for the TNFSF11-induced CREB1 activation and mitochondrial ROS generation necessary for proper osteoclast generation. Association between TMEM64 and SERCA2 in the ER leads to cytosolic Ca (2+) spiking for activation of NFATC1 and production of mitochondrial ROS, thereby triggering Ca (2+) signaling cascades that promote osteoclast differentiation and activation.

Transport:
Adenosine triphosphate [Cardiomyocyte, Cytosol] + Water [Cardiomyocyte, Cytosol] + Calcium [Cardiomyocyte, Cytosol] => Adenosine diphosphate [Cardiomyocyte, Cytosol] + Phosphate [Cardiomyocyte, Cytosol] + Calcium [Cardiomyocyte, sarcoplasmic reticulum]; enzyme in Cardiomyocyte, sarcoplasmic reticulum

Enzyme or complex: Sarcoplasmic/endoplasmic reticulum calcium ATPase 2  (Sarcoplasmic/endoplasmic reticulum calcium ATPase 2, Atp2a2, UniProt P11508)